A KEGG organism pathway
Organism: Quercus suber (cork oak) (Eukaryotes > Plants > Eudicots > Beech family)
Projected from a reference pathway through KEGG orthologs, so not all of it need apply to this organism.

[Reaction sequence 1]
1. (Glc)2 (GlcNAc)2 (Man)9 (Asn)1 => (Glc)1 (GlcNAc)2 (Man)9 (Asn)1. H2O + G00171 <=> D-Glucose + G00010 (R05980, EC 3.2.1.207). Catalysed by mannosyl-oligosaccharide alpha-1,3-glucosidase: 111992850.
2. (Glc)1 (GlcNAc)2 (Man)9 (Asn)1 => (GlcNAc)2 (Man)9 (Asn)1. H2O + G00010 <=> D-Glucose + G00011 (R05981, EC 3.2.1.207). Catalysed by mannosyl-oligosaccharide alpha-1,3-glucosidase: 111992850.
3. (GlcNAc)2 (Man)9 (Asn)1 => (GlcNAc)2 (Man)8 (Asn)1. H2O + G00011 <=> D-Mannose + G10694 (R06722, EC 3.2.1.209). Catalysed by endoplasmic reticulum Man9GlcNAc2 1,2-alpha-mannosidase: 112015529.
4. (GlcNAc)2 (Man)8 (Asn)1 => (GlcNAc)2 (Man)5 (Asn)1. G10694 + 3 H2O <=> G00012 + 3 D-Mannose (R12479, EC 3.2.1.113). Catalysed by mannosyl-oligosaccharide alpha-1,2-mannosidase: 112026029.
5. (GlcNAc)2 (Man)5 (Asn)1 => (GlcNAc)2 (Man)9 (Asn)1. GDP-D-mannose + G10694 <=> GDP + G01813 (R08599, EC 2.4.1.232). Catalysed by alpha 1,6-mannosyltransferase: 111992006.

[Further reactions]
(Glc)3 (GlcNAc)2 (Man)9 (PP-Dol)1 + Protein asparagine => Dolichyl diphosphate + (Glc)3 (GlcNAc)2 (Man)9 (Asn)1. Protein asparagine + G00008 <=> Dolichyl diphosphate + G00009 (R05976, EC 2.4.99.18). Catalysed by dolichyl-diphosphooligosaccharide---protein glycosyltransferase: 112027213, 112011336; dolichyl-diphosphooligosaccharide---protein glycosyltransferase subunit 1 (ribophorin I): 112009266, 112016145; dolichyl-diphosphooligosaccharide---protein glycosyltransferase subunit 2 (ribophorin II): 112019243; dolichyl-diphosphooligosaccharide---protein glycosyltransferase subunit DAD1/OST2: 112012095; dolichyl-diphosphooligosaccharide---protein glycosyltransferase subunit 3/6: 112039161; dolichyl-diphosphooligosaccharide---protein glycosyltransferase subunit DDOST/WBP1: 111987302, 111985875; dolichyl-diphosphooligosaccharide---protein glycosyltransferase subunit MAGT1/TUSC3: 112016290; oligosaccharyltransferase complex subunit OSTC: 112017513; transmembrane protein 258: 112017762.
(GlcNAc)2 (Man)5 (Asn)1 => (GlcNAc)3 (Man)5 (Asn)1. UDP-N-acetyl-D-glucosamine + G00012 <=> UDP + G00013 (R05983, EC 2.4.1.101). Catalysed by alpha-1,3-mannosyl-glycoprotein beta-1,2-N-acetylglucosaminyltransferase: 112010582.
(GlcNAc)3 (Man)5 (Asn)1 => (GlcNAc)3 (Man)3 (Asn)1. G00013 + 2 H2O <=> G00014 + 2 alpha-D-Mannose (R05984, EC 3.2.1.114). Catalysed by alpha-mannosidase II: 111999605.
(GlcNAc)3 (Man)3 (Asn)1 => (GlcNAc)4 (Man)3 (Asn)1. UDP-N-acetyl-D-glucosamine + G00014 <=> UDP + G00015 (R05985, EC 2.4.1.143). Catalysed by alpha-1,6-mannosyl-glycoprotein beta-1,2-N-acetylglucosaminyltransferase: 112016038.
(GlcNAc)4 (Man)3 (Asn)1 => (GlcNAc)4 (Man)3 (Xyl)1 (Asn)1. UDP-D-xylose + G00015 <=> UDP + G00179 (R06016, EC 2.4.2.38). Catalysed by glycoprotein 2-beta-D-xylosyltransferase: 112022592, 112022622.
(GlcNAc)4 (Man)3 (Xyl)1 (Asn)1 => (GlcNAc)4 (LFuc)1 (Man)3 (Xyl)1 (Asn)1. GDP-L-fucose + G00179 <=> GDP + G13056 (R09318, EC 2.4.1.214). Catalysed by glycoprotein 3-alpha-L-fucosyltransferase: 112025720.
(GlcNAc)3 (LFuc)1 (Man)3 (Asn)1 => (GlcNAc)3 (LFuc)2 (Man)3. GDP-L-fucose + G10770 <=> GDP + G05477 (R11318, EC 2.4.1.214). Catalysed by glycoprotein 3-alpha-L-fucosyltransferase: 112025720.
UDP-N-acetyl-D-glucosamine + N-Acetyl-D-glucosaminyldiphosphodolichol <=> UDP + N,N'-Chitobiosyldiphosphodolichol (R05970, EC 2.4.1.141). Catalysed by beta-1,4-N-acetylglucosaminyltransferase: 112010388; beta-1,4-N-acetylglucosaminyltransferase: 112039693, 112034762.
GDP-D-mannose + N,N'-Chitobiosyldiphosphodolichol <=> GDP + G00003 (R05972, EC 2.4.1.142). Catalysed by beta-1,4-mannosyltransferase: 112024707.
GDP-D-mannose + G00003 <=> GDP + G00004 (R05973, EC 2.4.1.132). Catalysed by alpha-1,3/alpha-1,6-mannosyltransferase: 112000262, 112040101.
G00005 + GDP-D-mannose <=> G10526 + GDP (R06127, EC 2.4.1.131). Catalysed by alpha-1,2-mannosyltransferase: 112022804.
G10526 + GDP-D-mannose <=> G00006 + GDP (R06128, EC 2.4.1.131). Catalysed by alpha-1,2-mannosyltransferase: 112022804.
GDP-D-mannose + G00004 <=> GDP + G00005 (R06238, EC 2.4.1.257). Catalysed by alpha-1,3/alpha-1,6-mannosyltransferase: 112000262, 112040101.
Dolichyl phosphate D-mannose + G00006 <=> Dolichyl phosphate + G10595 (R06258, EC 2.4.1.258). Catalysed by alpha-1,3-mannosyltransferase: 112019579, 112033577.
Dolichyl phosphate D-mannose + G10596 <=> Dolichyl phosphate + G10597 (R06260, EC 2.4.1.260). Catalysed by alpha-1,6-mannosyltransferase: 112001704.
Dolichyl phosphate D-mannose + G10597 <=> Dolichyl phosphate + G00007 (R06261, EC 2.4.1.261). Catalysed by alpha-1,2-mannosyltransferase: 112001946.

[Interactions and regulation (reference wiring, genes placed by orthology)]
112015529 [MAN1B] is linked to 112026029 [MAN1A_C] (relation type not given).
112026029 [MAN1A_C] is linked to 112010582 [MGAT1] (relation type not given).
112010582 [MGAT1] is linked to 111999605 [MAN2] (relation type not given).
111999605 [MAN2] is linked to 112016038 [MGAT2] (relation type not given).
112016038 [MGAT2] is linked to 112022592 [XYLT]/112022622 [XYLT] (relation type not given).
112022592 [XYLT]/112022622 [XYLT] is linked to 112025720 [glycoprotein 3-alpha-L-fucosyltransferase] (relation type not given).
112025720 [glycoprotein 3-alpha-L-fucosyltransferase] is linked to 112006825 [GALT1] and 111993362 [HEXA_B] group (111993362 [HEXA_B], 111985400 [HEXA_B], 111996177 [HEXA_B], 111998115 [HEXA_B], 112040081 [HEXA_B], 112040082 [HEXA_B]) (relation type not given).
112006825 [GALT1] is linked to 112022772 [FUT13] (relation type not given).
112022772 [FUT13] is linked to 111993362 [HEXA_B] group (relation type not given).

[Other genes on the map]
112006825: beta-1,3-galactosyltransferase GALT1 [K14413; EC 2.4.1.-]
112022772: alpha-(1,4)-fucosyltransferase [K14412; EC 2.4.1.65]
111993362: beta-hexosaminidase 2-like [K12373; EC 3.2.1.52]
111985400: beta-hexosaminidase 1 [K12373; EC 3.2.1.52]
111996177: beta-hexosaminidase 2-like [K12373; EC 3.2.1.52]
111998115: beta-hexosaminidase 2-like [K12373; EC 3.2.1.52]
112040081: beta-hexosaminidase 2-like [K12373; EC 3.2.1.52]
112040082: beta-hexosaminidase 2-like [K12373; EC 3.2.1.52]

This pathway is Various types of N-glycan biosynthesis - Quercus suber (cork oak).
KEGG pathway qsu00513
Class: Metabolism > Glycan biosynthesis and metabolism

[Modules complete in this genome]
N-glycosylation by oligosaccharyltransferase (M00072)
